Upstream protein: Agt
Organism: Mus musculus (translated from human by orthology)
Modification: phosphorylation
Evidence: text mining, prediction, high-throughput screens or automatic expansion of pathway diagrams; not curated as such by hand; the effect may be indirect

Proteins and sites reported downstream:
- Egfr: Tyr871 [REACH, Sparser; PMID 21637383, 23764065]; Tyr1092 [Sparser; PMID 32923966]; Tyr1197 [REACH, Sparser; PMID 21637383, 32923966]
- Foxo3: Ser252 [REACH; PMID 33614226]
- Gja1: Ser262 [REACH, Sparser; PMID 30419280]
- Gsk3b: Ser9 [REACH; PMID 20599907]
- Hdac2: Ser394 [REACH, Sparser; PMID 24152730]
- Hdac4: Ser629 [REACH; PMID 24152730]; Ser633 [REACH; PMID 24152730]
- Hdac5: Ser250 [REACH, Sparser; PMID 24152730]; Ser488 [Sparser; PMID 24152730]
- Irs1: Ser302 [BEL-Large-Corpus; PMID 15802620]
- Irs2: Ser303 [Sparser; PMID 23775122]
- Klhl3: Ser433 [Sparser; PMID 32852625]
- Map3k7: Ser412 [REACH; PMID 30111748]; Ser439 [REACH; PMID 30111748]; Ser441 [REACH; PMID 30111748]
- Nos3: Ser1178 [REACH, Sparser; PMID 16980435]
- Prkce: Ser729 [REACH; PMID 20350291]
- Prkd1: Ser916 [Sparser; PMID 19961896]
- Ptk2: Tyr397 [REACH, Sparser; PMID 20705914, 21852560]; Tyr428 [REACH, Sparser; PMID 20705914, 21852560]; Ser843 [REACH, Sparser; PMID 17240116]; Tyr861 [REACH, Sparser; PMID 21852560]; Ser874 [REACH, Sparser; PMID 17240116]; Tyr892 [REACH, Sparser; PMID 21852560]; Ser910 [REACH, Sparser; PMID 17240116]; Ser913 [REACH, Sparser; PMID 17240116]; Tyr925 [REACH, Sparser; PMID 21852560]; Ser941 [REACH, Sparser; PMID 17240116]; Tyr956 [REACH, Sparser; PMID 21852560]
- Ptk2b: Tyr402 [Sparser; PMID 21852560]
- Rela: Ser534 [REACH, Sparser; PMID 17008051, 20492449, 24877606]; Ser538 [REACH, Sparser; PMID 17008051, 20492449, 24877606]
- Slc2a1: Ser226 [REACH; PMID 30087656]
- Stat3: Tyr704 [REACH, Sparser; PMID 18411006, 32362823]; Tyr705 [REACH, Sparser; PMID 18411006, 32362823]; Ser727 [REACH, Sparser; PMID 18411006]
- Tp53: Ser389 [REACH; PMID 24098521]
- Ulk1: Ser555 [REACH; PMID 25625009]